Chlorella Ohadii GEM (fayazsoleymani/c_ohadii_GEM): S-methyl-5-thio-alpha-D-ribose 1-phosphate degradation I
Organism: Chlorella ohadii
6 reactions and 4 genes.

- 2-oxoglutaramate + H2O -> 2-oxoglutarate + ammonium in the cytoplasm. 2-oxoglutaramate amidase;2-oxoglutaramate omega-amidase;2-ketoglutaramate amidase (EC 3.5.1.3, 3.5.1.111), encoded by KAI7838506.1 or KAI7836621.1. KEGG R00269.
- S-methyl-5-thio-alpha-D-ribose 1-phosphate -> 5-(methylsulfanyl)-ribulose 1-phosphate in the cytoplasm. methylthioribose-1-phosphate isomerase;5-methylthioribose-1-phosphate isomerase (EC 5.3.1.23), no gene assigned. KEGG R04420.
- 5-(methylsulfanyl)-ribulose 1-phosphate -> 5-(methylsulfanyl)-2,3-dioxopentyl 1-phosphate + H2O in the cytoplasm. 5-methylthioribulose-1-phosphate dehydratase (EC 4.2.1.109), encoded by KAI7838539.1. KEGG R07392.
- 5-(methylsulfanyl)-2,3-dioxopentyl 1-phosphate -> 2-hydroxy-5-(methylsulfanyl)-3-oxopent-1-enyl 1-phosphate + H+ in the cytoplasm. 2,3-diketo-5-methylthiopentyl-1-phosphate enolase;2,3-diketo-5-methylthio-1-phosphopentane enolase (EC 5.3.2.5), encoded by KAI7838539.1. KEGG R07393.
- 2-hydroxy-5-(methylsulfanyl)-3-oxopent-1-enyl 1-phosphate + H2O -> 1,2-dihydroxy-5-(methylsulfanyl)pent-1-en-3-one + phosphate in the cytoplasm. 2-hydroxy-3-keto-5-methylthio-phosphopentene phosphatase;2-hydroxy-3-keto-5-methylthiopentenyl-1- phosphate phosphatase (EC 3.1.3.87), encoded by KAI7838539.1. KEGG R07394.
- 1,2-dihydroxy-5-(methylsulfanyl)pent-1-en-3-one + oxygen -> 4-(methylsulfanyl)-2-oxobutanoate + formate + H+ in the cytoplasm. 1,2-dihydroxy-5-(methylthio)pent-1-en-3-one:oxygen oxidoreductase (formate-forming);acireductone dioxygenase [iron(II)-requiring] (EC 1.13.11.54), encoded by KAI7843768.1. KEGG R07364.

Genes: KAI7838539.1, KAI7843768.1, KAI7838506.1, KAI7836621.1